MapMan bin: RNA processing > RNA modification > N6-threonylcarbamoylation
Species: Anthoceros agrestis
Database: MapMan bin assignment (PLAZA 5.0)
Identifier: 16.5.2
Parent bin: RNA processing > RNA modification
Child terms with annotated genes: RNA processing > RNA modification > N6-threonylcarbamoylation > threonylcarbamoyl-AMP synthase (SUA5) (2); RNA processing > RNA modification > N6-threonylcarbamoylation > KEOPS/EKC threonylcarbamoyl-AMP synthase complex (4); RNA processing > RNA modification > N6-threonylcarbamoylation > mitochondrial tRNA threonylcarbamoyl transferase (1); RNA processing > RNA modification > N6-threonylcarbamoylation > tRNA adenine-N6-methyltransferase (1)

RNA processing > RNA modification > N6-threonylcarbamoylation > threonylcarbamoyl-AMP synthase (SUA5) (2):
- AagrBONN_evm.TU.Sc2ySwM_228.1921
- AagrBONN_evm.TU.Sc2ySwM_368.1656

RNA processing > RNA modification > N6-threonylcarbamoylation > KEOPS/EKC threonylcarbamoyl-AMP synthase complex (4):
AagrBONN_evm.TU.Sc2ySwM_228.5884, AagrBONN_evm.TU.Sc2ySwM_228.5887, AagrBONN_evm.TU.Sc2ySwM_344.4457, AagrBONN_evm.TU.Sc2ySwM_362.2288

RNA processing > RNA modification > N6-threonylcarbamoylation > mitochondrial tRNA threonylcarbamoyl transferase (1):
AagrBONN_evm.TU.Sc2ySwM_117.1161

RNA processing > RNA modification > N6-threonylcarbamoylation > tRNA adenine-N6-methyltransferase (1):
- AagrBONN_evm.TU.Sc2ySwM_344.1093
